# RNA biosynthesis > transcriptional regulation (part 2 of 5)

Organism: Saccharum spontaneum
Source: MapMan bin assignment (PLAZA 5.0)

RNA biosynthesis > transcriptional regulation > transcription factor (C3H-ZF), continued:
- Sspon.02G0033020-1B
- Sspon.02G0038490-1B
- Sspon.02G0038490-2C
- Sspon.02G0038490-3D
- Sspon.02G0055320-1D
- Sspon.03G0003270-1A
- Sspon.03G0003270-1P
- Sspon.03G0003270-2B
- Sspon.03G0003270-2P
- Sspon.03G0003270-3C
- Sspon.03G0003270-3P
- Sspon.03G0010330-1A
- Sspon.03G0010330-1P
- Sspon.03G0010330-2B
- Sspon.03G0010330-2P
- Sspon.03G0011250-1A
- Sspon.03G0011250-1P
- Sspon.03G0011250-2B
- Sspon.03G0011250-2P
- Sspon.03G0011250-3D
- Sspon.03G0012850-1A
- Sspon.03G0012850-2B
- Sspon.03G0012850-3C
- Sspon.03G0017350-1A
- Sspon.03G0017350-1P
- Sspon.03G0017350-1T
- Sspon.03G0017350-2B
- Sspon.03G0017350-2P
- Sspon.03G0017350-3C
- Sspon.03G0017350-4D
- Sspon.03G0017360-1A
- Sspon.03G0017360-1T
- Sspon.03G0017360-2D
- Sspon.03G0022690-2B
- Sspon.03G0022690-3D
- Sspon.03G0028220-1B
- Sspon.03G0028220-1P
- Sspon.03G0028220-2C
- Sspon.03G0032080-1B
- Sspon.03G0032080-2C
- Sspon.03G0035040-1B
- Sspon.03G0035050-1B
- Sspon.03G0035050-2C
- Sspon.03G0035050-3D
- Sspon.04G0001780-1A
- Sspon.04G0001780-2C
- Sspon.04G0006360-1A
- Sspon.04G0006360-2B
- Sspon.04G0006360-3C
- Sspon.04G0006360-4D
- Sspon.04G0015980-1A
- Sspon.04G0015980-3C
- Sspon.04G0015980-4D
- Sspon.04G0017770-1A
- Sspon.04G0017770-1P
- Sspon.04G0017770-2B
- Sspon.04G0017770-2P
- Sspon.04G0017770-3C
- Sspon.04G0017770-4D
- Sspon.05G0001570-1A
- Sspon.05G0001570-2B
- Sspon.05G0001570-3D
- Sspon.05G0001720-1A
- Sspon.05G0001720-2B
- Sspon.05G0001720-3D
- Sspon.05G0015290-1A
- Sspon.05G0015290-2C
- Sspon.05G0015290-3D
- Sspon.05G0020700-1A
- Sspon.05G0020700-1P
- Sspon.05G0020700-2B
- Sspon.05G0020700-2P
- Sspon.05G0020700-3C
- Sspon.05G0020700-3P
- Sspon.05G0020700-4D
- Sspon.05G0020700-4P
- Sspon.06G0010840-1A
- Sspon.06G0010840-2B
- Sspon.06G0011880-1A
- Sspon.06G0013930-1A
- Sspon.06G0013930-2C
- Sspon.06G0013930-3D
- Sspon.06G0034180-1D
- Sspon.07G0016520-1A
- Sspon.07G0016520-2D
- Sspon.07G0016530-1A
- Sspon.07G0030150-2D
- Sspon.07G0037570-1D
- Sspon.08G0018550-1B
- Sspon.08G0019740-1B
- Sspon.08G0019740-2C
- Sspon.08G0019740-3D
- Sspon.08G0025320-1C
- Sspon.08G0025320-2D

RNA biosynthesis > transcriptional regulation > transcription factor (NAC) (350):
Sspon.01G0029280-4P, Sspon.07G0036500-1D, Sspon.03G0001860-1P, Sspon.01G0010550-3D, Sspon.01G0008840-3P, Sspon.04G0000480-3C, Sspon.06G0024580-2C, Sspon.01G0001190-1A, Sspon.04G0000480-1A, Sspon.03G0001670-3C, Sspon.02G0027090-4D, Sspon.03G0011440-2C, Sspon.05G0020040-2D, Sspon.01G0001940-3D, Sspon.02G0011250-1A, Sspon.01G0001940-2B, Sspon.08G0020420-2C, Sspon.02G0008350-2B, Sspon.07G0034910-1C, Sspon.03G0018230-1A, Sspon.02G0008330-2C, Sspon.02G0011260-4D, Sspon.04G0007420-3C, Sspon.04G0009710-4P, Sspon.03G0040660-1C,
Sspon.08G0000770-1P, Sspon.03G0025270-1A, Sspon.08G0016300-2B, Sspon.04G0035430-1D, Sspon.01G0029280-4D, Sspon.08G0010270-1A, Sspon.08G0020420-3D, Sspon.01G0008840-1A, Sspon.05G0027840-1B, Sspon.02G0015260-2D, Sspon.05G0020650-1A, Sspon.02G0020600-1P, Sspon.04G0010300-1A, Sspon.06G0001130-2C, Sspon.02G0054260-1C, Sspon.01G0008870-3C, Sspon.05G0019180-4D, Sspon.01G0001190-2B, Sspon.03G0017800-3C, Sspon.06G0010940-2B, Sspon.03G0031890-2D, Sspon.01G0008840-2P, Sspon.02G0010630-2B, Sspon.05G0020650-4D, Sspon.02G0031110-2C,
Sspon.01G0007700-1A, Sspon.03G0001860-1A, Sspon.05G0027840-2C, Sspon.06G0003890-3C, Sspon.02G0015260-1P, Sspon.08G0029670-1D, Sspon.02G0008350-1A, Sspon.05G0006290-1A, Sspon.06G0003890-2B, Sspon.02G0011250-4D, Sspon.08G0013060-1A, Sspon.06G0010940-4D, Sspon.05G0010800-2C, Sspon.07G0011330-2C, Sspon.07G0001320-4D, Sspon.04G0009720-1A, Sspon.02G0005070-2P, Sspon.05G0015240-1A, Sspon.04G0022660-1B, Sspon.05G0023210-1B, Sspon.03G0000160-1A, Sspon.02G0022250-3C, Sspon.02G0036100-2C, Sspon.01G0042440-2D, Sspon.03G0022860-1A,
Sspon.07G0001320-2B, Sspon.06G0005910-1A, Sspon.07G0024330-2D, Sspon.03G0025270-2C, Sspon.04G0035420-1D, Sspon.02G0032050-3C, Sspon.08G0021480-1B, Sspon.05G0006290-4D, Sspon.02G0013400-1A, Sspon.01G0008870-2P, Sspon.05G0019180-1A, Sspon.02G0022250-4D, Sspon.06G0001130-3D, Sspon.02G0011260-1A, Sspon.04G0009710-4D, Sspon.05G0010800-1A, Sspon.02G0022250-1A, Sspon.02G0015260-1A, Sspon.03G0017190-1P, Sspon.08G0010230-4D, Sspon.01G0030860-3D, Sspon.02G0011260-1T, Sspon.01G0015060-3C, Sspon.02G0020600-2B, Sspon.04G0014100-1A,
Sspon.02G0037950-1B, Sspon.01G0029280-2B, Sspon.01G0008840-1P, Sspon.04G0007420-4D, Sspon.06G0012880-1A, Sspon.08G0000770-2C, Sspon.05G0015240-2B, Sspon.07G0034490-1C, Sspon.01G0029280-3P, Sspon.05G0013150-2B, Sspon.05G0020640-2B, Sspon.03G0026820-2C, Sspon.07G0017230-3D, Sspon.05G0015240-4D, Sspon.01G0008870-2B, Sspon.04G0003490-1P, Sspon.08G0007990-3C, Sspon.03G0040660-1P, Sspon.04G0031350-2D, Sspon.04G0009710-1P, Sspon.01G0023640-2B, Sspon.08G0003810-1T, Sspon.01G0015060-4D, Sspon.03G0000160-3D, Sspon.08G0007990-1A,
Sspon.07G0007590-1A, Sspon.01G0023330-1A, Sspon.02G0027090-1A, Sspon.05G0008910-2B, Sspon.02G0014720-1T, Sspon.02G0027090-2B, Sspon.04G0009710-2P, Sspon.01G0015060-1T, Sspon.01G0023640-4D, Sspon.05G0006290-3C, Sspon.02G0032050-1A, Sspon.03G0017800-2B, Sspon.05G0013150-1A, Sspon.01G0013390-2C, Sspon.02G0031110-3D, Sspon.06G0009610-2B, Sspon.03G0009960-2B, Sspon.05G0009100-1A, Sspon.08G0010220-2B, Sspon.02G0005070-1A, Sspon.05G0020650-3C, Sspon.02G0022250-1T, Sspon.01G0042440-1P, Sspon.01G0013390-2P, Sspon.04G0024580-1B,
Sspon.04G0009710-3C, Sspon.06G0012880-4D, Sspon.05G0008910-4D, Sspon.01G0059240-1D, Sspon.05G0023210-2C, Sspon.06G0012880-1P, Sspon.08G0000770-1A, Sspon.02G0036100-1B, Sspon.02G0032050-2B, Sspon.05G0020640-1A, Sspon.06G0028920-2D, Sspon.06G0010940-3C, Sspon.04G0024580-3D, Sspon.03G0040660-2P, Sspon.02G0022250-2B, Sspon.05G0020650-2B, Sspon.05G0020640-3C, Sspon.08G0007270-2C, Sspon.06G0013480-2B, Sspon.03G0001860-3C, Sspon.06G0013480-1A, Sspon.06G0009610-3C, Sspon.03G0001670-1A, Sspon.02G0011250-1P, Sspon.05G0019180-3C,
Sspon.01G0023640-1A, Sspon.04G0009710-2B, Sspon.01G0013390-1A, Sspon.03G0001860-2B, Sspon.01G0015060-2B, Sspon.07G0024330-1B, Sspon.06G0003890-1P, Sspon.06G0024580-1P, Sspon.02G0038600-1B, Sspon.01G0063470-1D, Sspon.01G0008870-1P, Sspon.08G0016300-1A, Sspon.06G0001780-2B, Sspon.02G0011260-3C, Sspon.04G0000480-2B, Sspon.05G0025100-2C, Sspon.04G0014100-3C, Sspon.04G0014100-2B, Sspon.02G0014720-2C, Sspon.03G0009960-3C, Sspon.05G0008900-2D, Sspon.05G0029190-1P, Sspon.04G0007420-1A, Sspon.03G0017190-2B, Sspon.01G0029280-3C,
Sspon.05G0032850-1C, Sspon.06G0013480-4D, Sspon.02G0020600-1T, Sspon.06G0013480-3C, Sspon.08G0000770-3D, Sspon.08G0003810-1A, Sspon.03G0031890-1B, Sspon.03G0001670-1P, Sspon.04G0003490-1A, Sspon.01G0001190-3D, Sspon.05G0029190-1B, Sspon.03G0018230-2C, Sspon.05G0013150-2P, Sspon.03G0026820-3D, Sspon.05G0029330-1B, Sspon.04G0009100-3D, Sspon.05G0032850-2D, Sspon.02G0027090-3C, Sspon.07G0036070-1D, Sspon.03G0000160-2C, Sspon.02G0020600-3C, Sspon.08G0007990-2B, Sspon.03G0011440-1A, Sspon.01G0008840-3C, Sspon.07G0020380-1A,
Sspon.03G0011450-1A, Sspon.05G0020640-1P, Sspon.04G0010300-2B, Sspon.01G0013390-1P, Sspon.03G0009960-4D, Sspon.03G0026820-1B, Sspon.05G0010800-1P, Sspon.03G0002180-1A, Sspon.04G0000430-1A, Sspon.06G0009610-1A, Sspon.03G0002180-1P, Sspon.03G0018260-2B, Sspon.07G0017230-1A, Sspon.01G0008840-2B, Sspon.03G0001670-2B, Sspon.01G0029280-2P, Sspon.08G0024550-1B, Sspon.01G0034340-1B, Sspon.04G0014100-4D, Sspon.03G0001860-4D, Sspon.01G0008840-4P, Sspon.05G0008880-2C, Sspon.04G0024580-2C, Sspon.02G0005070-2B, Sspon.03G0040250-1P,
Sspon.01G0023640-1P, Sspon.04G0003500-4D, Sspon.02G0005070-1P, Sspon.05G0006290-2B, Sspon.08G0020420-1B, Sspon.07G0019480-2C, Sspon.05G0020650-2P, Sspon.07G0025430-1B, Sspon.06G0031890-1C, Sspon.05G0019180-2B, Sspon.04G0009100-2B, Sspon.07G0024330-1P, Sspon.04G0009710-1A, Sspon.05G0020650-3P, Sspon.06G0010940-1A, Sspon.02G0011260-2B, Sspon.04G0007420-2B, Sspon.08G0010260-1A, Sspon.06G0001130-1A, Sspon.03G0018230-3D, Sspon.07G0011330-1A, Sspon.07G0007590-2B, Sspon.01G0029280-1A, Sspon.04G0004240-3D, Sspon.04G0009710-5P,
Sspon.03G0017190-4D, Sspon.05G0008910-1P, Sspon.05G0007380-2C, Sspon.01G0008840-4D, Sspon.07G0020380-3D, Sspon.06G0012880-3C, Sspon.02G0010630-1A, Sspon.08G0013060-2D, Sspon.05G0020650-1P, Sspon.05G0013150-4D, Sspon.04G0009100-1A, Sspon.04G0009710-3P, Sspon.03G0035360-1B, Sspon.03G0001670-4D, Sspon.05G0019300-1A, Sspon.03G0009960-1A, Sspon.05G0008910-1A, Sspon.01G0023640-3C, Sspon.08G0010220-1A, Sspon.02G0013400-2B, Sspon.01G0034390-1B, Sspon.05G0029190-2C, Sspon.01G0007340-3D, Sspon.08G0007990-4D, Sspon.02G0031110-1A,
Sspon.03G0022860-3C, Sspon.01G0010550-2B, Sspon.08G0010260-2B, Sspon.08G0003810-2D, Sspon.05G0024050-1B, Sspon.06G0028920-1C, Sspon.06G0012880-2P, Sspon.07G0020380-2C, Sspon.01G0029280-1P, Sspon.01G0042440-2P, Sspon.08G0010220-3D, Sspon.01G0022810-1A, Sspon.01G0001940-1A, Sspon.01G0013390-3D, Sspon.07G0017230-2B, Sspon.05G0020040-1A, Sspon.07G0001320-3C, Sspon.06G0024580-1B, Sspon.06G0001780-1A, Sspon.01G0008870-4D, Sspon.03G0017800-1A, Sspon.05G0013150-3C, Sspon.01G0015060-1A, Sspon.04G0010300-3D, Sspon.03G0002180-2D,
Sspon.02G0011250-2B, Sspon.06G0031890-2D, Sspon.02G0020600-1A, Sspon.06G0013480-1P, Sspon.01G0029280-5P, Sspon.02G0037950-2C, Sspon.01G0008870-1A, Sspon.04G0003490-2C, Sspon.03G0018260-1A, Sspon.02G0008330-1A, Sspon.07G0007590-1T, Sspon.05G0013150-1P, Sspon.01G0042440-1B, Sspon.05G0008910-3C, Sspon.03G0022860-2B, Sspon.05G0024050-2C, Sspon.03G0011450-2D, Sspon.05G0015240-3C, Sspon.03G0017190-1A, Sspon.06G0012880-2B, Sspon.06G0005910-2B, Sspon.02G0011250-3C, Sspon.06G0005910-3D, Sspon.03G0017190-3C, Sspon.05G0009100-2C

RNA biosynthesis > transcriptional regulation > transcription factor (SBP) (49):
Sspon.01G0031720-1A, Sspon.01G0031720-3D, Sspon.02G0010770-1A, Sspon.02G0010770-1T, Sspon.02G0010770-2B, Sspon.02G0010770-3C, Sspon.02G0010770-4D, Sspon.02G0011620-1A, Sspon.02G0011620-1P, Sspon.02G0011620-2B, Sspon.02G0011620-2P, Sspon.02G0011620-3C, Sspon.02G0011620-4D, Sspon.02G0035650-1B, Sspon.02G0035650-2C, Sspon.02G0037140-2C, Sspon.02G0048200-1C, Sspon.02G0048200-2D, Sspon.03G0000360-1A, Sspon.03G0000360-2B, Sspon.03G0000360-3C, Sspon.03G0015860-3C, Sspon.04G0017230-1A, Sspon.04G0017230-2B, Sspon.04G0018550-1A,
Sspon.04G0018550-2D, Sspon.04G0018610-1A, Sspon.04G0018610-2D, Sspon.05G0005300-1A, Sspon.05G0005300-2B, Sspon.05G0005300-3D, Sspon.05G0005780-1A, Sspon.05G0005780-2C, Sspon.06G0001900-1A, Sspon.06G0001900-2B, Sspon.06G0001900-3C, Sspon.06G0001900-4D, Sspon.06G0002840-1A, Sspon.06G0002840-2C, Sspon.06G0002840-3D, Sspon.06G0014310-2B, Sspon.06G0028520-1C, Sspon.07G0008180-1A, Sspon.07G0008180-2B, Sspon.08G0004510-1A, Sspon.08G0004510-1P, Sspon.08G0004510-2B, Sspon.08G0004510-3C, Sspon.08G0004510-4D

RNA biosynthesis > transcriptional regulation > transcription factor (TCP) (57):
Sspon.01G0029720-1P, Sspon.02G0037990-1B, Sspon.03G0040750-1C, Sspon.01G0026390-2P, Sspon.07G0019340-1A, Sspon.03G0023920-2B, Sspon.06G0003690-1P, Sspon.01G0026390-4D, Sspon.07G0004480-1T, Sspon.03G0023920-4D, Sspon.02G0045270-3D, Sspon.02G0045270-1B, Sspon.04G0000170-2C, Sspon.03G0000230-2B, Sspon.04G0003460-1T, Sspon.03G0000230-3D, Sspon.08G0021960-1T, Sspon.06G0003690-2P, Sspon.06G0003690-1A, Sspon.03G0023920-3C, Sspon.04G0007690-2C, Sspon.03G0040750-2D, Sspon.01G0026390-2B, Sspon.03G0040750-1P, Sspon.04G0000170-1A,
Sspon.04G0003460-2C, Sspon.07G0004480-2B, Sspon.03G0000230-1A, Sspon.01G0026390-1P, Sspon.07G0004480-3C, Sspon.01G0029720-2P, Sspon.01G0026390-1A, Sspon.07G0019340-3D, Sspon.04G0007690-1A, Sspon.02G0045270-2C, Sspon.08G0021960-1B, Sspon.01G0029750-2P, Sspon.06G0003690-2B, Sspon.07G0004480-4D, Sspon.07G0019340-2B, Sspon.08G0021960-2C, Sspon.06G0003690-3P, Sspon.01G0026390-3P, Sspon.02G0024070-2D, Sspon.04G0007690-3D, Sspon.07G0004480-1A, Sspon.03G0023920-1A, Sspon.01G0048450-1B, Sspon.01G0029720-1A, Sspon.03G0045590-1D,
Sspon.06G0003690-4D, Sspon.04G0000170-3D, Sspon.02G0024070-1A, Sspon.06G0003690-3C, Sspon.01G0026390-1T, Sspon.04G0003460-1A, Sspon.01G0026390-3C

RNA biosynthesis > transcriptional regulation > MYB  transcription factor superfamily (617):
Sspon.07G0006960-2B, Sspon.05G0004230-2C, Sspon.05G0016360-1A, Sspon.03G0030130-1P, Sspon.08G0010930-2B, Sspon.07G0005250-1T, Sspon.01G0010890-1P, Sspon.07G0019860-1T, Sspon.03G0016530-2B, Sspon.01G0014260-2C, Sspon.05G0009350-1A, Sspon.05G0004560-1P, Sspon.02G0017090-3D, Sspon.02G0018400-1A, Sspon.01G0020710-2B, Sspon.07G0019440-2P, Sspon.05G0020540-1A, Sspon.08G0007760-3C, Sspon.04G0021290-2B, Sspon.08G0000550-2P, Sspon.05G0000880-2C, Sspon.01G0002140-2C, Sspon.02G0014200-3D, Sspon.02G0000760-1A, Sspon.07G0006770-2B,
Sspon.03G0013570-1A, Sspon.07G0013450-1A, Sspon.02G0015010-2P, Sspon.06G0023980-2C, Sspon.04G0029080-2D, Sspon.03G0018470-1P, Sspon.03G0031760-1B, Sspon.08G0006350-2C, Sspon.01G0002140-1A, Sspon.01G0037750-2C, Sspon.08G0010930-1P, Sspon.04G0011570-1A, Sspon.01G0024880-2B, Sspon.05G0036390-2D, Sspon.03G0018460-2B, Sspon.07G0028990-1T, Sspon.03G0036190-1P, Sspon.03G0015440-2B, Sspon.03G0016200-1T, Sspon.03G0013570-2B, Sspon.04G0000650-2B, Sspon.04G0008290-2B, Sspon.01G0049040-1P, Sspon.01G0038470-3D, Sspon.07G0014190-3D,
Sspon.05G0001550-1A, Sspon.05G0013100-3P, Sspon.04G0000650-4D, Sspon.08G0006350-1A, Sspon.03G0007910-1A, Sspon.08G0012170-1A, Sspon.06G0021460-1B, Sspon.02G0015010-3P, Sspon.01G0033450-2D, Sspon.03G0008020-1A, Sspon.08G0000550-1A, Sspon.02G0028760-4D, Sspon.07G0010070-1A, Sspon.07G0014090-4D, Sspon.07G0007190-1A, Sspon.01G0014260-3D, Sspon.02G0018240-3D, Sspon.06G0010810-3D, Sspon.05G0000880-1A, Sspon.05G0004560-1A, Sspon.07G0000510-1A, Sspon.01G0008110-1A, Sspon.08G0008750-1A, Sspon.07G0031960-2D, Sspon.08G0023140-1B,
Sspon.03G0025320-1P, Sspon.02G0044620-2C, Sspon.06G0015630-2B, Sspon.03G0019490-1A, Sspon.01G0039760-2C, Sspon.02G0025330-1A, Sspon.03G0021720-3C, Sspon.08G0007760-2T, Sspon.03G0010460-3C, Sspon.07G0019180-2B, Sspon.04G0000680-3D, Sspon.03G0002490-2B, Sspon.02G0044740-1B, Sspon.06G0021460-2D, Sspon.03G0014130-1A, Sspon.02G0015010-3C, Sspon.02G0033720-2C, Sspon.07G0014190-1A, Sspon.02G0028760-1T, Sspon.05G0013770-1A, Sspon.06G0019220-2D, Sspon.06G0018820-1A, Sspon.01G0049870-1B, Sspon.02G0025330-2C, Sspon.03G0018480-2B,
Sspon.02G0014700-5P, Sspon.02G0019770-2B, Sspon.06G0010960-3C, Sspon.08G0008750-2B, Sspon.07G0002970-1A, Sspon.01G0019490-1P, Sspon.02G0015010-1A, Sspon.07G0013450-1P, Sspon.06G0003930-3C, Sspon.02G0015020-2B, Sspon.05G0001550-3D, Sspon.03G0018470-1T, Sspon.01G0002470-2D, Sspon.08G0017770-1B, Sspon.03G0020280-1P, Sspon.04G0000650-2P, Sspon.02G0032360-2B, Sspon.07G0010070-2B, Sspon.04G0005600-2B, Sspon.01G0009150-1A, Sspon.03G0021040-1A, Sspon.02G0000840-1A, Sspon.07G0006960-2P, Sspon.07G0007190-2B, Sspon.04G0012800-1A,
Sspon.08G0003650-2B, Sspon.07G0013390-4D, Sspon.02G0019770-1A, Sspon.03G0008020-2D, Sspon.01G0006690-2C, Sspon.03G0005140-2B, Sspon.03G0016200-1A, Sspon.08G0007760-4D, Sspon.01G0009150-2C, Sspon.03G0002950-3D, Sspon.06G0019220-1P, Sspon.06G0007600-1A, Sspon.01G0049080-1B, Sspon.04G0016420-1P, Sspon.04G0004230-1A, Sspon.02G0033720-3D, Sspon.03G0007910-3C, Sspon.03G0005140-1A, Sspon.08G0000550-1P, Sspon.04G0009700-3C, Sspon.06G0007600-2P, Sspon.07G0025260-2C, Sspon.07G0005250-1A, Sspon.07G0013450-4D, Sspon.08G0012170-1P,
Sspon.02G0014700-2B, Sspon.07G0006960-3C, Sspon.06G0005900-3C, Sspon.02G0027790-1A, Sspon.07G0000510-4D, Sspon.07G0014190-2B, Sspon.05G0013100-2B, Sspon.08G0010230-1T, Sspon.08G0008750-3D, Sspon.03G0002490-1A, Sspon.07G0021590-1B, Sspon.04G0005600-3D, Sspon.01G0039760-1B, Sspon.04G0017240-1P, Sspon.02G0026590-1P, Sspon.07G0013390-2B, Sspon.04G0012780-2B, Sspon.04G0011570-1P, Sspon.08G0006350-3D, Sspon.06G0005920-2B, Sspon.02G0017050-2C, Sspon.05G0004230-3D, Sspon.06G0031730-2D, Sspon.07G0028990-2C, Sspon.03G0005140-3C,
Sspon.03G0008110-3D, Sspon.05G0013100-4D, Sspon.08G0000090-2B, Sspon.07G0007170-2C, Sspon.02G0033760-2C, Sspon.03G0013570-3C, Sspon.05G0009350-3C, Sspon.02G0003090-2B, Sspon.01G0028930-2B, Sspon.08G0010250-1A, Sspon.02G0018400-3C, Sspon.06G0027690-2D, Sspon.07G0007170-1A, Sspon.01G0038440-1P, Sspon.07G0019440-4P, Sspon.01G0008780-1P, Sspon.03G0016200-4D, Sspon.03G0036680-2C, Sspon.04G0000680-2P, Sspon.03G0022670-2C, Sspon.02G0044620-1B, Sspon.06G0005920-1T, Sspon.04G0012800-2B, Sspon.03G0018480-1A, Sspon.07G0014190-2P,
Sspon.01G0008790-1A, Sspon.04G0006090-3C, Sspon.04G0010480-1A, Sspon.02G0014200-1A, Sspon.01G0019490-1A, Sspon.01G0038770-2C, Sspon.08G0013170-2B, Sspon.07G0014090-2B, Sspon.01G0014260-2T, Sspon.01G0038770-3D, Sspon.03G0018460-1A, Sspon.07G0006960-1P, Sspon.01G0038440-1B, Sspon.04G0017240-1A, Sspon.03G0018470-3C, Sspon.07G0015250-2B, Sspon.03G0009150-1P, Sspon.03G0036680-5P, Sspon.02G0029970-1A, Sspon.02G0029970-3C, Sspon.05G0018090-2C, Sspon.03G0022850-1T, Sspon.08G0024970-2D, Sspon.04G0017240-4D, Sspon.08G0010250-1T,
Sspon.02G0000760-2B, Sspon.07G0033440-1C, Sspon.03G0025320-1A, Sspon.07G0000510-3C, Sspon.04G0006090-4D, Sspon.07G0006960-1A, Sspon.07G0014090-3C, Sspon.01G0023610-1A, Sspon.03G0009150-1A, Sspon.01G0038440-3P, Sspon.01G0010890-2B, Sspon.03G0002490-1P, Sspon.02G0030200-2D, Sspon.04G0006090-1A, Sspon.07G0013680-1A, Sspon.07G0021590-2D, Sspon.03G0011890-3D, Sspon.05G0013100-2P, Sspon.07G0013450-3C, Sspon.02G0026590-3D, Sspon.03G0018470-1A, Sspon.08G0000090-4D, Sspon.04G0008290-1A, Sspon.07G0013680-3C, Sspon.01G0010650-2C,
Sspon.06G0008220-2D, Sspon.08G0000100-2B, Sspon.05G0005850-1A, Sspon.03G0020280-1A, Sspon.01G0049040-1B, Sspon.04G0017240-2B, Sspon.07G0021300-1B, Sspon.03G0016530-3C, Sspon.06G0027690-1T, Sspon.02G0032360-3D, Sspon.07G0019440-1P, Sspon.01G0027300-2D, Sspon.04G0016420-4D, Sspon.08G0013170-1A, Sspon.04G0016420-1T, Sspon.02G0018400-4D, Sspon.01G0006440-2B, Sspon.03G0022670-1P, Sspon.02G0033760-1B, Sspon.05G0013100-3C, Sspon.07G0017530-3C, Sspon.06G0023990-2C, Sspon.06G0007600-3C, Sspon.04G0022610-1B, Sspon.07G0013480-2B,
Sspon.07G0013450-3P, Sspon.01G0008780-3P, Sspon.07G0019860-1A, Sspon.03G0007330-2C, Sspon.08G0000090-1A, Sspon.03G0031360-1B, Sspon.07G0019440-1T, Sspon.01G0008110-2B, Sspon.04G0029080-1B, Sspon.07G0019180-1A, Sspon.03G0005140-1P, Sspon.03G0010520-1P, Sspon.01G0037750-1T, Sspon.04G0012780-1A, Sspon.08G0003650-1A, Sspon.03G0016200-3T, Sspon.07G0019440-3P, Sspon.04G0005870-1A, Sspon.06G0010960-1A, Sspon.07G0019440-2C, Sspon.03G0011890-2B, Sspon.01G0033450-1A, Sspon.06G0005900-2B, Sspon.01G0008110-3D, Sspon.06G0008220-1A,
Sspon.08G0007760-1P, Sspon.08G0012170-2P, Sspon.06G0007600-1P, Sspon.01G0006440-4D, Sspon.08G0024260-1P, Sspon.02G0014200-1P, Sspon.02G0056830-1D, Sspon.07G0015250-3C, Sspon.04G0022610-2P, Sspon.03G0010520-3P, Sspon.03G0010520-2P, Sspon.01G0006690-1A, Sspon.03G0021040-2B, Sspon.02G0018240-1A, Sspon.05G0013100-1A, Sspon.05G0004560-2B, Sspon.03G0014130-2B, Sspon.03G0021040-1P, Sspon.02G0033720-1P, Sspon.03G0036680-3P, Sspon.04G0017240-2P, Sspon.06G0005900-1A, Sspon.03G0035610-2D, Sspon.05G0001550-2B, Sspon.01G0012110-3D,
Sspon.06G0003930-1P, Sspon.08G0010250-3D, Sspon.02G0027790-2B, Sspon.06G0005920-1A, Sspon.01G0006440-3C, Sspon.08G0000100-4D, Sspon.04G0008290-3C, Sspon.02G0015010-1P, Sspon.03G0002490-2P, Sspon.06G0003930-2B, Sspon.03G0021720-2B, Sspon.02G0017090-2C, Sspon.05G0031890-1C, Sspon.05G0020540-3C, Sspon.02G0014700-1A, Sspon.04G0022610-2D, Sspon.03G0010530-3D, Sspon.02G0000760-4D, Sspon.04G0022610-1P, Sspon.07G0006770-1A, Sspon.01G0014260-1T, Sspon.01G0008780-3D, Sspon.01G0028930-1P, Sspon.03G0008110-1A, Sspon.03G0016200-2T,
Sspon.03G0030130-2C, Sspon.03G0010520-2C, Sspon.04G0000650-1P, Sspon.02G0000080-2B, Sspon.04G0006270-2D, Sspon.03G0043720-1C, Sspon.03G0011890-1A, Sspon.01G0019490-3D, Sspon.08G0021340-2D, Sspon.08G0007760-1T, Sspon.07G0026550-1B, Sspon.06G0023990-1B, Sspon.04G0009700-4D, Sspon.07G0015250-1A, Sspon.02G0000760-3C, Sspon.08G0024260-2D, Sspon.02G0014700-1P, Sspon.02G0015010-2B, Sspon.03G0010530-2C, Sspon.06G0003930-4D, Sspon.03G0024750-1A, Sspon.01G0028930-1A, Sspon.07G0015250-1T, Sspon.06G0032860-1D, Sspon.03G0036190-1B,
Sspon.07G0019440-1A, Sspon.03G0010460-1A, Sspon.08G0013170-3D, Sspon.07G0021300-1T, Sspon.02G0000840-2B, Sspon.08G0010230-1P, Sspon.02G0014700-2P, Sspon.06G0015630-1A, Sspon.01G0049040-2D, Sspon.02G0014700-4P, Sspon.03G0015440-1P, Sspon.05G0004230-1A, Sspon.05G0018090-1A, Sspon.06G0010810-2C, Sspon.07G0005250-3C, Sspon.05G0023530-2D, Sspon.01G0020710-1A, Sspon.07G0026560-2C, Sspon.01G0010650-1A, Sspon.01G0001810-1A, Sspon.07G0013390-1A, Sspon.03G0024750-2B, Sspon.07G0010070-1T, Sspon.01G0023610-2B, Sspon.02G0032360-1A,
Sspon.03G0035340-1B, Sspon.01G0038440-2D, Sspon.02G0032360-1T, Sspon.03G0009150-2P, Sspon.07G0013480-1A, Sspon.03G0002490-3C, Sspon.05G0013770-2D, Sspon.01G0027410-1A, Sspon.08G0010230-4D, Sspon.04G0000650-1A, Sspon.04G0005870-3D, Sspon.05G0009350-1P, Sspon.05G0000880-1P, Sspon.06G0034300-1D, Sspon.03G0002620-1A, Sspon.02G0000840-3C, Sspon.03G0031360-2D, Sspon.03G0018470-2B, Sspon.07G0021300-2C, Sspon.04G0008290-1P, Sspon.05G0020540-4D, Sspon.03G0022280-4D, Sspon.03G0016530-1A, Sspon.03G0036190-2C, Sspon.03G0010520-1A,
Sspon.07G0015250-2P, Sspon.07G0000510-1T, Sspon.02G0000840-4D, Sspon.05G0020540-5P, Sspon.04G0021290-1A, Sspon.04G0005600-1A, Sspon.08G0013550-1A, Sspon.08G0024970-1C, Sspon.04G0006270-1A, Sspon.05G0018090-3D, Sspon.03G0016200-3C, Sspon.08G0010250-2B, Sspon.08G0012170-3C, Sspon.03G0022850-1A, Sspon.08G0000090-3C, Sspon.01G0038770-1P, Sspon.02G0033720-1B, Sspon.08G0000100-1A, Sspon.06G0023980-3D, Sspon.08G0010240-1A, Sspon.02G0014700-3C, Sspon.04G0008290-4D, Sspon.02G0015010-4D, Sspon.04G0000680-1A, Sspon.03G0007330-1P,
Sspon.02G0015020-3C, Sspon.06G0007600-4D, Sspon.06G0010810-1A, Sspon.01G0014260-1A, Sspon.03G0010520-3D, Sspon.07G0013450-2B, Sspon.04G0000650-4P, Sspon.03G0018470-4D, Sspon.01G0039930-1B, Sspon.05G0020540-3P, Sspon.03G0021990-1A, Sspon.03G0019490-1P, Sspon.03G0036680-4P, Sspon.07G0013450-2P, Sspon.02G0015110-2D, Sspon.04G0009700-3P, Sspon.02G0028760-2B, Sspon.04G0000650-3C, Sspon.06G0010960-2B, Sspon.02G0008270-2B, Sspon.08G0012170-2B, Sspon.03G0002620-2D, Sspon.07G0037050-1D, Sspon.07G0005250-4D, Sspon.03G0010530-1A

Identifier: 15.5
Parent bin: RNA biosynthesis
Child terms with annotated genes: RNA biosynthesis > transcriptional regulation > C2C2 transcription factor superfamily (263); RNA biosynthesis > transcriptional regulation > transcription factor (E2F) (20); RNA biosynthesis > transcriptional regulation > transcription factor (EIL) (18); RNA biosynthesis > transcriptional regulation > transcription factor (GRAS) (190); RNA biosynthesis > transcriptional regulation > transcription factor (HSF) (95); RNA biosynthesis > transcriptional regulation > transcription factor (MADS/AGL) (145); RNA biosynthesis > transcriptional regulation > transcription factor (C2H2-ZF) (250); RNA biosynthesis > transcriptional regulation > transcription factor (C3H-ZF) (114); RNA biosynthesis > transcriptional regulation > transcription factor (NAC) (350); RNA biosynthesis > transcriptional regulation > transcription factor (SBP) (49); RNA biosynthesis > transcriptional regulation > transcription factor (TCP) (57); RNA biosynthesis > transcriptional regulation > MYB  transcription factor superfamily (617); RNA biosynthesis > transcriptional regulation > transcription factor (Trihelix) (61); RNA biosynthesis > transcriptional regulation > transcription factor (TUB) (40); RNA biosynthesis > transcriptional regulation > WRKY transcription factor activity (304); RNA biosynthesis > transcriptional regulation > transcription factor (ARR-B) (22); RNA biosynthesis > transcriptional regulation > transcription factor (AS2/LOB) (88); RNA biosynthesis > transcriptional regulation > transcription factor (ARID) (10); RNA biosynthesis > transcriptional regulation > transcription factor (CAMTA) (23); RNA biosynthesis > transcriptional regulation > transcription factor (ELF3) (5); RNA biosynthesis > transcriptional regulation > transcription factor (GeBP) (24); RNA biosynthesis > transcriptional regulation > transcription factor (PHD) (24); RNA biosynthesis > transcriptional regulation > Homeobox  transcription factor superfamily (315); RNA biosynthesis > transcriptional regulation > transcription factor (bHLH) (495); RNA biosynthesis > transcriptional regulation > transcription factor (S1Fa) (3); RNA biosynthesis > transcriptional regulation > transcription factor (BBR/BPC) (14); RNA biosynthesis > transcriptional regulation > transcription factor (BSD) (33); RNA biosynthesis > transcriptional regulation > transcription factor (VOZ) (8); RNA biosynthesis > transcriptional regulation > transcription factor (OFP) (73); RNA biosynthesis > transcriptional regulation > phosphatase-type transcription factor (DBP) (24); RNA biosynthesis > transcriptional regulation > transcription factor (BZR) (26); RNA biosynthesis > transcriptional regulation > transcription factor (LFY) (2); RNA biosynthesis > transcriptional regulation > transcription factor (LIM) (16); RNA biosynthesis > transcriptional regulation > bZIP  transcription factor superfamily (252); RNA biosynthesis > transcriptional regulation > transcription factor (HRT) (2); RNA biosynthesis > transcriptional regulation > transcription factor (PLATZ) (36); RNA biosynthesis > transcriptional regulation > transcription factor (ULT) (2); RNA biosynthesis > transcriptional regulation > transcription factor (TIFY) (43); RNA biosynthesis > transcriptional regulation > transcription factor (FRS/FRF) (89); RNA biosynthesis > transcriptional regulation > transcription factor (SRS) (21); RNA biosynthesis > transcriptional regulation > transcription factor (HUA2) (9); RNA biosynthesis > transcriptional regulation > transcription factor (DPB3) (4); RNA biosynthesis > transcriptional regulation > NF-Y transcription factor complex (66); RNA biosynthesis > transcriptional regulation > B3  transcription factor superfamily (157); RNA biosynthesis > transcriptional regulation > GRF-GIF transcription factor complex (40); RNA biosynthesis > transcriptional regulation > transcriptional repression (78); RNA biosynthesis > transcriptional regulation > transcriptional co-activator (BET/GTE) (39); RNA biosynthesis > transcriptional regulation > transcriptional co-activator (P15) (2); RNA biosynthesis > transcriptional regulation > transcriptional co-regulator (Pirin) (14); RNA biosynthesis > transcriptional regulation > NIN-like  transcription factor superfamily (32); RNA biosynthesis > transcriptional regulation > AP2/ERF  transcription factor superfamily (227); RNA biosynthesis > transcriptional regulation > AHL transcription factor superfamily (66); RNA biosynthesis > transcriptional regulation > transcription factor (TCX/CPP) (17)
